Mycolic acid biosynthesis in Nocardioides thalensis

Class: Lipid metabolism. Proteins placed by automatic annotation (unreviewed entries).

Member: enoyl-[acyl-carrier-protein] reductase (NADH) (EC 1.3.1.9). Genes: HNR19_002011 (A0A853C4W0)
  a 2,3-saturated acyl-[ACP] + NAD(+) = a (2E)-enoyl-[ACP] + NADH + H(+) [RHEA:10240]
